# Protein modification > lipidation > glycophosphatidylinositol (GPI) anchor addition > GPI pre-assembly > GPI N-acetylglucosamine transferase complex > component PIG-H

Organism: Hordeum vulgare
Source: MapMan bin assignment (PLAZA 5.0)

Genes assigned to this bin (2):
- Horvu_MOREX_1H01G161000
- Horvu_MOREX_3H01G108700

Identifier: 18.3.4.1.1.3
Parent bin: Protein modification > lipidation > glycophosphatidylinositol (GPI) anchor addition > GPI pre-assembly > GPI N-acetylglucosamine transferase complex
